L-threonine biosynthesis in Clostridium manihotivorum

Class: Amino-acid biosynthesis. Proteins placed by automatic annotation (unreviewed entries).

Sub-pathway: L-threonine from L-aspartate
Step 1 of 5: aspartate kinase (EC 2.7.2.4). Genes: C1I91_16995 (A0A3R5V9G6), C1I91_27595 (A0A410E1C5)
  L-aspartate + ATP = 4-phospho-L-aspartate + ADP [RHEA:23776]
Step 2 of 5: aspartate-semialdehyde dehydrogenase (EC 1.2.1.11). Genes: asd (C1I91_10035, A0A3R5UF43)
  L-aspartate 4-semialdehyde + phosphate + NADP(+) = 4-phospho-L-aspartate + NADPH + H(+) [RHEA:24284]
Step 3 of 5: homoserine dehydrogenase (EC 1.1.1.3). Genes: C1I91_27590 (A0A3R5R282), C1I91_02245 (A0A3R5V5B5), C1I91_23115 (A0A410DYZ0)
  L-homoserine + NADP(+) = L-aspartate 4-semialdehyde + NADPH + H(+) [RHEA:15761]
Step 4 of 5: homoserine kinase (EC 2.7.1.39). Genes: thrB (C1I91_27610, A0A3R5UJ53)
  L-homoserine + ATP = O-phospho-L-homoserine + ADP + H(+) [RHEA:13985]
